Organism: Enterococcus italicus DSM 15952. Proteins placed by automatic annotation (unreviewed entries).

Sub-pathway: D-tagatose 6-phosphate from D-galactose 6-phosphate
Step 1 of 1: galactose-6-phosphate isomerase (EC 5.3.1.26). Genes: lacB (HMPREF9088_2286, E6LIU6), lacA (HMPREF9088_2287, E6LIU7)
  aldehydo-D-galactose 6-phosphate = keto-D-tagatose 6-phosphate [RHEA:13033]

Pathway: D-galactose 6-phosphate degradation (carbohydrate metabolism) in Enterococcus italicus DSM 15952.
